DUMP biosynthesis in Puniceibacterium antarcticum

Class: Pyrimidine metabolism. Proteins placed by automatic annotation (unreviewed entries).

Sub-pathway: dUMP from dCTP (dUTP route)
Step 2 of 2: dUTP diphosphatase (EC 3.6.1.23). Genes: dut (P775_24285, A0A2G8R6Y1)
  dUTP + H2O = dUMP + diphosphate + H(+) [RHEA:10248]
